# Hartnup disease pathway

Organism: Pan paniscus
Source: Rat Genome Database Pathway Ontology annotations
Evidence codes: ISO sequence orthology

An autosomal recessive disorder caused by alterations in the transport of neutral amino acids in the intestine and proximal renal tubules. The condition is associated with psychosis and mental retardation.

Genes annotated directly: ISO from SMPDB (34):
- SLC3A2 (solute carrier family 3 member 2)
- SLC3A1 (solute carrier family 3 member 1)
- SLC22A2 (solute carrier family 22 member 2)
- SLC7A7 (solute carrier family 7 member 7)
- SLC22A6 (solute carrier family 22 member 6)
- ATP1B1 (ATPase Na+/K+ transporting subunit beta 1)
- ATP1A4 (ATPase Na+/K+ transporting subunit alpha 4)
- AQP1 (aquaporin 1 (Colton blood group))
- ATP1B3 (ATPase Na+/K+ transporting subunit beta 3)
- ATP1A3 (ATPase Na+/K+ transporting subunit alpha 3)
- SLC1A1 (solute carrier family 1 member 1)
- SLC12A6 (solute carrier family 12 member 6)
- LOC100986591 (chloride channel protein ClC-Ka)
- SLC38A4 (solute carrier family 38 member 4)
- ATP1B4 (ATPase Na+/K+ transporting family member beta 4)
- SLC12A3 (solute carrier family 12 member 3)
- SCNN1G (sodium channel epithelial 1 subunit gamma)
- SLC7A6 (solute carrier family 7 member 6)
- SCNN1D (sodium channel epithelial 1 subunit delta)
- SCNN1B (sodium channel epithelial 1 subunit beta)
- ATP1A2 (ATPase Na+/K+ transporting subunit alpha 2)
- SCNN1A (sodium channel epithelial 1 subunit alpha)
- FXYD2 (FXYD domain containing ion transport regulator 2)
- SLC12A1 (solute carrier family 12 member 1)
- SLC7A9 (solute carrier family 7 member 9)
- AQP3 (aquaporin 3 (Gill blood group))
- AQP2 (aquaporin 2)
- SLC14A2 (solute carrier family 14 member 2)
- NR3C2 (nuclear receptor subfamily 3 group C member 2)
- SLC7A5 (solute carrier family 7 member 5)
- ATP1B2 (ATPase Na+/K+ transporting subunit beta 2)
- SLC6A20 (solute carrier family 6 member 20)
- ATP1A1 (ATPase Na+/K+ transporting subunit alpha 1)
- SLC7A8 (solute carrier family 7 member 8)

Identifier: PW:0001977
Parent terms: is a kidney disease pathway; is a inborn error of brain metabolic pathway; is a inborn error amino acid transport disorder pathway
